One subsystem of EMBL GEMs Desulfonatronum thioautotrophicum ASO4 1, a genome-scale metabolic model of Desulfonatronum thioautotrophicum ASO4 1: 88 reactions and 53 genes.
The model file names no subsystems; reactions are grouped by the subsystem or pathway that their identifiers have in BiGG, VMH, KEGG or MetaCyc, so a group may be only a fragment of its pathway.

reaction | equation | compartment | EC | gene rule | PMID
1,2 diacylglycerol transport via flipping (periplasm to cytoplasm, n-C18:0) | 1,2-Diacyl-sn-glycerol (dioctadecanoyl, n-C18:0) [periplasm] => 1,2-Diacyl-sn-glycerol (dioctadecanoyl, n-C18:0) [cytosol] | several | - | - | -
1,2 diacylglycerol transport via flipping (periplasm to cytoplasm, n-C18:1) | 1,2-Diacyl-sn-glycerol (dioctadec-11-enoyl, n-C18:1) [periplasm] => 1,2-Diacyl-sn-glycerol (dioctadec-11-enoyl, n-C18:1) [cytosol] | several | - | - | -
H+/Isovalerate symport (periplasm) | H+ [periplasm] + 3-Methylbutanoic acid [periplasm] => H+ [cytosol] + 3-Methylbutanoic acid [cytosol] | several | - | WP_045220642.1 | -
Na+/Isovalerate symport (periplasm) | Sodium [periplasm] + 3-Methylbutanoic acid [periplasm] => Sodium [cytosol] + 3-Methylbutanoic acid [cytosol] | several | - | WP_045220642.1 | -
4 hydroxyphenylacetate transport in via proton symport periplasm | H+ [periplasm] + 4-Hydroxyphenylacetate [periplasm] => H+ [cytosol] + 4-Hydroxyphenylacetate [cytosol] | several | - | WP_045222977.1 or WP_052812946.1 | -
Acetate reversible transport via proton symport (periplasm) | Acetate [periplasm] + H+ [periplasm] <=> Acetate [cytosol] + H+ [cytosol] | several | - | WP_045220642.1 | -
Na+/Acetate symport (periplasm) | Acetate [periplasm] + Sodium [periplasm] <=> Acetate [cytosol] + Sodium [cytosol] | several | - | WP_045220642.1 | -
D-alanyl-D-alanine (DalaDala) transport via ABC system (periplasm) | ATP [cytosol] + H2O [cytosol] + D-Alanyl-D-alanine [periplasm] => ADP [cytosol] + D-Alanyl-D-alanine [cytosol] + H+ [cytosol] + Phosphate [cytosol] | several | - | - | -
L-arginine transport via ABC system (periplasm) | ATP [cytosol] + H2O [cytosol] + L-Arginine [periplasm] => ADP [cytosol] + L-Arginine [cytosol] + H+ [cytosol] + Phosphate [cytosol] | several | 3.6.3.21 | WP_045222585.1 and WP_045222980.1 | -
Arsenite transporter via sodium antiport (periplasm) | Arsenite [cytosol] + Sodium [periplasm] => Sodium [cytosol] + Arsenite [periplasm] | several | - | WP_045218627.1 | -
Butanesulfonate transport via ABC system (periplasm) | ATP [cytosol] + H2O [cytosol] + Butanesulfonate [periplasm] => ADP [cytosol] + Butanesulfonate [cytosol] + H+ [cytosol] + Phosphate [cytosol] | several | - | (WP_045220943.1 and WP_052812959.1 and WP_084604705.1) or (WP_045220953.1 and WP_045220954.1 and WP_052812959.1) | -
Butyrate transport via proton symport, reversible (periplasm) | Butyrate (n-C4:0) [periplasm] + H+ [periplasm] <=> Butyrate (n-C4:0) [cytosol] + H+ [cytosol] | several | - | WP_045220642.1 | -
Butyrate transport via sodium symport (periplasm) | Butyrate (n-C4:0) [periplasm] + Sodium [periplasm] => Butyrate (n-C4:0) [cytosol] + Sodium [cytosol] | several | - | WP_045220642.1 | -
Benzoate transport in via proton symport (periplasm) | H+ [periplasm] + Benzoate [periplasm] => H+ [cytosol] + Benzoate [cytosol] | several | - | WP_052812661.1 | -
Calcium transport via ABC system (periplasm) | ATP [cytosol] + H2O [cytosol] + Calcium [periplasm] => ADP [cytosol] + Calcium [cytosol] + H+ [cytosol] + Phosphate [cytosol] | several | 3.6.3.8 | WP_045222916.1 | -
CO2 transporter via diffusion (periplasm) | CO2 [periplasm] <=> CO2 [cytosol] | several | - | none (spontaneous) | -
D-alanine transport in via proton symport (periplasm) | D-Alanine [periplasm] + H+ [periplasm] => D-Alanine [cytosol] + H+ [cytosol] | several | - | - | -
Ethanol reversible transport via diffusion (periplasm) | Ethanol [periplasm] <=> Ethanol [cytosol] | several | - | none (spontaneous) | -
Iron (II) transport via ABC system (GTP) (periplasm) | GTP [cytosol] + H2O [cytosol] + Fe2+ [periplasm] => Fe2+ [cytosol] + GDP [cytosol] + H+ [cytosol] + Phosphate [cytosol] | several | - | WP_045223030.1 | -
Iron (III) transport via ABC system (GTP) (periplasm) | GTP [cytosol] + H2O [cytosol] + Fe3+ [periplasm] => Fe3+ [cytosol] + GDP [cytosol] + H+ [cytosol] + Phosphate [cytosol] | several | - | WP_045223030.1 | -
Enterochelin transport2 via ABC system periplasm | ATP [cytosol] + Enterochelin [cytosol] + H2O [cytosol] => ADP [cytosol] + H+ [cytosol] + Phosphate [cytosol] + Enterochelin [periplasm] | several | - | WP_052813117.1 or WP_084605244.1 | -
Sn-Glycerol 3-phosphate transport via ABC system (periplasm) | ATP [cytosol] + H2O [cytosol] + Glycerol 3-phosphate [periplasm] => ADP [cytosol] + Glycerol 3-phosphate [cytosol] + H+ [cytosol] + Phosphate [cytosol] | several | 3.6.3.20 | - | -
Glycolate transport via proton symport, reversible (periplasm) | Glycolate [periplasm] + H+ [periplasm] <=> Glycolate [cytosol] + H+ [cytosol] | several | - | WP_045222710.1 | -
Glycerol transport via channel (periplasm) | Glycerol [cytosol] <=> Glycerol [periplasm] | several | - | none (spontaneous) | -
H2O transport via diffusion (periplasm) | H2O [periplasm] <=> H2O [cytosol] | several | - | WP_052812962.1 (can also be spontaneous) | -
Hydrogen transport diffusion (periplasm) | H2 [periplasm] <=> H2 [cytosol] | several | - | none (spontaneous) | -
Hexanoate transport via proton symport, reversible (periplasm) | H+ [periplasm] + Hexanoate (n-C6:0) [periplasm] <=> H+ [cytosol] + Hexanoate (n-C6:0) [cytosol] | several | - | - | -
L-histidine transport via ABC system (periplasm) | ATP [cytosol] + H2O [cytosol] + L-Histidine [periplasm] => ADP [cytosol] + H+ [cytosol] + L-Histidine [cytosol] + Phosphate [cytosol] | several | 3.6.3.21 | WP_045222585.1 and WP_045222980.1 | -
L-isoleucine transport via ABC system (periplasm) | ATP [cytosol] + H2O [cytosol] + L-Isoleucine [periplasm] => ADP [cytosol] + H+ [cytosol] + L-Isoleucine [cytosol] + Phosphate [cytosol] | several | - | (WP_045218204.1 and WP_045218206.1 and WP_045218207.1 and WP_045219957.1 and WP_045219962.1) or (WP_045218204.1 and WP_045218206.1 and WP_045219954.1 and WP_045219957.1 and WP_045219962.1) or (WP_045218204.1 and WP_045222910.1 and WP_045222913.1 and WP_045222914.1 and WP_045222915.1) or (WP_045219149.1 and WP_045219954.1 and WP_045219956.1 and WP_045219962.1 and WP_084604514.1) | -
KDO(2)-lipid IV A transport via ABC system (periplasm) | ATP [cytosol] + H2O [cytosol] + KDO(2)-lipid IV(A) [cytosol] => ADP [cytosol] + H+ [cytosol] + Phosphate [cytosol] + KDO(2)-lipid IV(A) [periplasm] | several | - | WP_045221695.1 or WP_052813362.1 | -
L-leucine transport via ABC system (periplasm) | ATP [cytosol] + H2O [cytosol] + L-Leucine [periplasm] => ADP [cytosol] + H+ [cytosol] + L-Leucine [cytosol] + Phosphate [cytosol] | several | - | (WP_045218204.1 and WP_045218206.1 and WP_045219957.1 and WP_045219962.1) or (WP_045218204.1 and WP_045218206.1 and WP_045218207.1 and WP_045219957.1 and WP_045219962.1) or (WP_045218204.1 and WP_045218206.1 and WP_045219954.1 and WP_045219957.1 and WP_045219962.1) or (WP_045218204.1 and WP_045222910.1 and WP_045222913.1 and WP_045222914.1 and WP_045222915.1) or (WP_045219149.1 and WP_045219954.1 and WP_045219956.1 and WP_045219962.1 and WP_084604514.1) | -
L-lysine transport via ABC system (periplasm) | ATP [cytosol] + H2O [cytosol] + L-Lysine [periplasm] => ADP [cytosol] + H+ [cytosol] + L-Lysine [cytosol] + Phosphate [cytosol] | several | 3.6.3.21 | (WP_045222585.1 and WP_045222980.1) or (WP_045220735.1 and WP_045220736.1 and WP_084604655.1) | -
Methanol reversible transport via diffusion (periplasm) | Methanol [periplasm] <=> Methanol [cytosol] | several | - | none (spontaneous) | -
Methanesulfonate transport via ABC system (periplasm) | ATP [cytosol] + H2O [cytosol] + Methanesulfonate [periplasm] => ADP [cytosol] + H+ [cytosol] + Methanesulfonate [cytosol] + Phosphate [cytosol] | several | - | (WP_045220943.1 and WP_052812959.1 and WP_084604705.1) or (WP_045220953.1 and WP_045220954.1 and WP_052812959.1) | -
Oxalate:Formate antiporter (periplasm) | Formate [cytosol] + Oxalate [periplasm] <=> Oxalate [cytosol] + Formate [periplasm] | several | - | - | -
Phosphatidate transport via ABC system (n-C12:0, periplasm) | ATP [cytosol] + H2O [cytosol] + 1,2-didodecanoyl-sn-glycerol 3-phosphate [cytosol] => ADP [cytosol] + H+ [cytosol] + Phosphate [cytosol] + 1,2-didodecanoyl-sn-glycerol 3-phosphate [periplasm] | several | - | WP_045221695.1 or WP_052813362.1 | -
Phosphatidate transport via ABC system (n-C14:0, periplasm) | ATP [cytosol] + H2O [cytosol] + 1,2-ditetradecanoyl-sn-glycerol 3-phosphate [cytosol] => ADP [cytosol] + H+ [cytosol] + Phosphate [cytosol] + 1,2-ditetradecanoyl-sn-glycerol 3-phosphate [periplasm] | several | - | WP_045221695.1 or WP_052813362.1 | -
Phosphatidate transport via ABC system (n-C14:1, periplasm) | ATP [cytosol] + H2O [cytosol] + 1,2-ditetradec-7-enoyl-sn-glycerol 3-phosphate [cytosol] => ADP [cytosol] + H+ [cytosol] + Phosphate [cytosol] + 1,2-ditetradec-7-enoyl-sn-glycerol 3-phosphate [periplasm] | several | - | WP_045221695.1 or WP_052813362.1 | -
Phosphatidate transport via ABC system (n-C16:0, periplasm) | ATP [cytosol] + H2O [cytosol] + 1,2-dihexadecanoyl-sn-glycerol 3-phosphate [cytosol] => ADP [cytosol] + H+ [cytosol] + Phosphate [cytosol] + 1,2-dihexadecanoyl-sn-glycerol 3-phosphate [periplasm] | several | - | WP_045221695.1 or WP_052813362.1 | -
Phosphatidate transport via ABC system (n-C16:1, periplasm) | ATP [cytosol] + H2O [cytosol] + 1,2-dihexadec-9-enoyl-sn-glycerol 3-phosphate [cytosol] => ADP [cytosol] + H+ [cytosol] + Phosphate [cytosol] + 1,2-dihexadec-9-enoyl-sn-glycerol 3-phosphate [periplasm] | several | - | WP_045221695.1 or WP_052813362.1 | -
Phosphatidate transport via ABC system (n-C18:0, periplasm) | ATP [cytosol] + H2O [cytosol] + 1,2-dioctadecanoyl-sn-glycerol 3-phosphate [cytosol] => ADP [cytosol] + H+ [cytosol] + Phosphate [cytosol] + 1,2-dioctadecanoyl-sn-glycerol 3-phosphate [periplasm] | several | - | WP_045221695.1 or WP_052813362.1 | -
Phosphatidate transport via ABC system (n-C18:1, periplasm) | ATP [cytosol] + H2O [cytosol] + 1,2-dioctadec-11-enoyl-sn-glycerol 3-phosphate [cytosol] => ADP [cytosol] + H+ [cytosol] + Phosphate [cytosol] + 1,2-dioctadec-11-enoyl-sn-glycerol 3-phosphate [periplasm] | several | - | WP_045221695.1 or WP_052813362.1 | -
Phenylacetic acid transport via sodium symport MSF | Sodium [periplasm] + Phenylacetic acid [periplasm] <=> Sodium [cytosol] + Phenylacetic acid [cytosol] | several | - | - | -
Phosphatidylethanolamine transport via ABC system (n-C12:0, periplasm) | ATP [cytosol] + H2O [cytosol] + Phosphatidylethanolamine (didodecanoyl, n-C12:0) [cytosol] => ADP [cytosol] + H+ [cytosol] + Phosphate [cytosol] + Phosphatidylethanolamine (didodecanoyl, n-C12:0) [periplasm] | several | - | WP_045221695.1 or WP_052813362.1 | -
Phosphatidylethanolamine transport via ABC system (n-C14:0, periplasm) | ATP [cytosol] + H2O [cytosol] + Phosphatidylethanolamine (ditetradecanoyl, n-C14:0) [cytosol] => ADP [cytosol] + H+ [cytosol] + Phosphate [cytosol] + Phosphatidylethanolamine (ditetradecanoyl, n-C14:0) [periplasm] | several | - | WP_045221695.1 or WP_052813362.1 | -
Phosphatidylethanolamine transport via ABC system (n-C14:1, periplasm) | ATP [cytosol] + H2O [cytosol] + Phosphatidylethanolamine (ditetradec-7-enoyl, n-C14:1) [cytosol] => ADP [cytosol] + H+ [cytosol] + Phosphate [cytosol] + Phosphatidylethanolamine (ditetradec-7-enoyl, n-C14:1) [periplasm] | several | - | WP_045221695.1 or WP_052813362.1 | -
Phosphatidylethanolamine transport via ABC system (n-C16:0, periplasm) | ATP [cytosol] + H2O [cytosol] + Phosphatidylethanolamine (dihexadecanoyl, n-C16:0) [cytosol] => ADP [cytosol] + H+ [cytosol] + Phosphate [cytosol] + Phosphatidylethanolamine (dihexadecanoyl, n-C16:0) [periplasm] | several | - | WP_045221695.1 or WP_052813362.1 | -
Phosphatidylethanolamine transport via ABC system (n-C16:1, periplasm) | ATP [cytosol] + H2O [cytosol] + Phosphatidylethanolamine (dihexadec-9enoyl, n-C16:1) [cytosol] => ADP [cytosol] + H+ [cytosol] + Phosphate [cytosol] + Phosphatidylethanolamine (dihexadec-9enoyl, n-C16:1) [periplasm] | several | - | WP_045221695.1 or WP_052813362.1 | -
Phosphatidylethanolamine transport via ABC system (n-C18:0, periplasm) | ATP [cytosol] + H2O [cytosol] + Phosphatidylethanolamine (dioctadecanoyl, n-C18:0) [cytosol] => ADP [cytosol] + H+ [cytosol] + Phosphate [cytosol] + Phosphatidylethanolamine (dioctadecanoyl, n-C18:0) [periplasm] | several | - | WP_045221695.1 or WP_052813362.1 | -
Phosphatidylethanolamine transport via ABC system (n-C18:1, periplasm) | ATP [cytosol] + H2O [cytosol] + Phosphatidylethanolamine (dioctadec-11-enoyl, n-C18:1) [cytosol] => ADP [cytosol] + H+ [cytosol] + Phosphate [cytosol] + Phosphatidylethanolamine (dioctadec-11-enoyl, n-C18:1) [periplasm] | several | - | WP_045221695.1 or WP_052813362.1 | -
Phosphatidylglycerol transport via ABC system (n-C12:0, periplasm) | ATP [cytosol] + H2O [cytosol] + Phosphatidylglycerol (didodecanoyl, n-C12:0) [cytosol] => ADP [cytosol] + H+ [cytosol] + Phosphate [cytosol] + Phosphatidylglycerol (didodecanoyl, n-C12:0) [periplasm] | several | - | WP_045221695.1 or WP_052813362.1 | -
Phosphatidylglycerol transport via ABC system (n-C14:0, periplasm) | ATP [cytosol] + H2O [cytosol] + Phosphatidylglycerol (ditetradecanoyl, n-C14:0) [cytosol] => ADP [cytosol] + H+ [cytosol] + Phosphate [cytosol] + Phosphatidylglycerol (ditetradecanoyl, n-C14:0) [periplasm] | several | - | WP_045221695.1 or WP_052813362.1 | -
Phosphatidylglycerol transport via ABC system (n-C14:1, periplasm) | ATP [cytosol] + H2O [cytosol] + Phosphatidylglycerol (ditetradec-7-enoyl, n-C14:1) [cytosol] => ADP [cytosol] + H+ [cytosol] + Phosphate [cytosol] + Phosphatidylglycerol (ditetradec-7-enoyl, n-C14:1) [periplasm] | several | - | WP_045221695.1 or WP_052813362.1 | -
Phosphatidylglycerol transport via ABC system (n-C16:0, periplasm) | ATP [cytosol] + H2O [cytosol] + Phosphatidylglycerol (dihexadecanoyl, n-C16:0) [cytosol] => ADP [cytosol] + H+ [cytosol] + Phosphate [cytosol] + Phosphatidylglycerol (dihexadecanoyl, n-C16:0) [periplasm] | several | - | WP_045221695.1 or WP_052813362.1 | -
Phosphatidylglycerol transport via ABC system (n-C16:1, periplasm) | ATP [cytosol] + H2O [cytosol] + Phosphatidylglycerol (dihexadec-9-enoyl, n-C16:1) [cytosol] => ADP [cytosol] + H+ [cytosol] + Phosphate [cytosol] + Phosphatidylglycerol (dihexadec-9-enoyl, n-C16:1) [periplasm] | several | - | WP_045221695.1 or WP_052813362.1 | -
Phosphatidylglycerol transport via ABC system (n-C18:0, periplasm) | ATP [cytosol] + H2O [cytosol] + Phosphatidylglycerol (dioctadecanoyl, n-C18:0) [cytosol] => ADP [cytosol] + H+ [cytosol] + Phosphate [cytosol] + Phosphatidylglycerol (dioctadecanoyl, n-C18:0) [periplasm] | several | - | WP_045221695.1 or WP_052813362.1 | -
Phosphatidylglycerol transport via ABC system (n-C18:1, periplasm) | ATP [cytosol] + H2O [cytosol] + Phosphatidylglycerol (dioctadec-11-enoyl, n-C18:1) [cytosol] => ADP [cytosol] + H+ [cytosol] + Phosphate [cytosol] + Phosphatidylglycerol (dioctadec-11-enoyl, n-C18:1) [periplasm] | several | - | WP_045221695.1 or WP_052813362.1 | -
Phosphatidylglycerophosphate transport via ABC system (n-C12:0, periplasm) | ATP [cytosol] + H2O [cytosol] + Phosphatidylglycerophosphate (didodecanoyl, n-C12:0) [cytosol] => ADP [cytosol] + H+ [cytosol] + Phosphate [cytosol] + Phosphatidylglycerophosphate (didodecanoyl, n-C12:0) [periplasm] | several | - | WP_045221695.1 or WP_052813362.1 | -
Phosphatidylglycerophosphate transport via ABC system (n-C14:0, periplasm) | ATP [cytosol] + H2O [cytosol] + Phosphatidylglycerophosphate (ditetradecanoyl, n-C14:0) [cytosol] => ADP [cytosol] + H+ [cytosol] + Phosphate [cytosol] + Phosphatidylglycerophosphate (ditetradecanoyl, n-C14:0) [periplasm] | several | - | WP_045221695.1 or WP_052813362.1 | -
Phosphatidylglycerophosphate transport via ABC system (n-C14:1, periplasm) | ATP [cytosol] + H2O [cytosol] + Phosphatidylglycerophosphate (ditetradec-7-enoyl, n-C14:1) [cytosol] => ADP [cytosol] + H+ [cytosol] + Phosphate [cytosol] + Phosphatidylglycerophosphate (ditetradec-7-enoyl, n-C14:1) [periplasm] | several | - | WP_045221695.1 or WP_052813362.1 | -
Phosphatidylglycerophosphate transport via ABC system (n-C16:0, periplasm) | ATP [cytosol] + H2O [cytosol] + Phosphatidylglycerophosphate (dihexadecanoyl, n-C16:0) [cytosol] => ADP [cytosol] + H+ [cytosol] + Phosphate [cytosol] + Phosphatidylglycerophosphate (dihexadecanoyl, n-C16:0) [periplasm] | several | - | WP_045221695.1 or WP_052813362.1 | -
Phosphatidylglycerophosphate transport via ABC system (n-C16:1, periplasm) | ATP [cytosol] + H2O [cytosol] + Phosphatidylglycerophosphate (dihexadec-9-enoyl, n-C16:1) [cytosol] => ADP [cytosol] + H+ [cytosol] + Phosphate [cytosol] + Phosphatidylglycerophosphate (dihexadec-9-enoyl, n-C16:1) [periplasm] | several | - | WP_045221695.1 or WP_052813362.1 | -
Phosphatidylglycerophosphate transport via ABC system (n-C18:0, periplasm) | ATP [cytosol] + H2O [cytosol] + Phosphatidylglycerophosphate (dioctadecanoyl, n-C18:0) [cytosol] => ADP [cytosol] + H+ [cytosol] + Phosphate [cytosol] + Phosphatidylglycerophosphate (dioctadecanoyl, n-C18:0) [periplasm] | several | - | WP_045221695.1 or WP_052813362.1 | -
Phosphatidylglycerophosphate transport via ABC system (n-C18:1, periplasm) | ATP [cytosol] + H2O [cytosol] + Phosphatidylglycerophosphate (dioctadec-11-enoyl, n-C18:1) [cytosol] => ADP [cytosol] + H+ [cytosol] + Phosphate [cytosol] + Phosphatidylglycerophosphate (dioctadec-11-enoyl, n-C18:1) [periplasm] | several | - | WP_045221695.1 or WP_052813362.1 | -
Protoheme transport via ABC system (periplasm) | ATP [cytosol] + H2O [cytosol] + Protoheme [cytosol] => ADP [cytosol] + H+ [cytosol] + Phosphate [cytosol] + Protoheme [periplasm] | several | 3.6.3.41 | WP_045220612.1 and WP_045220614.1 and WP_045220830.1 | -
H+/Propionate symporter (periplasm) | H+ [periplasm] + Propionate (n-C3:0) [periplasm] => H+ [cytosol] + Propionate (n-C3:0) [cytosol] | several | - | WP_045220642.1 | -
Na+/Propionate symporter (periplasm) | Sodium [periplasm] + Propionate (n-C3:0) [periplasm] => Sodium [cytosol] + Propionate (n-C3:0) [cytosol] | several | - | WP_045220642.1 | -
Putrescine transport via ABC system (periplasm) | ATP [cytosol] + H2O [cytosol] + Putrescine [periplasm] => ADP [cytosol] + H+ [cytosol] + Phosphate [cytosol] + Putrescine [cytosol] | several | 3.6.3.31 | WP_045218796.1 or (WP_045222966.1 and WP_045222967.1 and WP_045222968.1 and WP_045222999.1) | -
Putrescine/ornithine antiporter (periplasm) | Ornithine [cytosol] + Putrescine [periplasm] <=> Putrescine [cytosol] + Ornithine [periplasm] | several | - | - | -
Pyruvate reversible transport via proton symport (periplasm) | H+ [periplasm] + Pyruvate [periplasm] <=> H+ [cytosol] + Pyruvate [cytosol] | several | - | WP_045220642.1 | -
Pyruvate transport via sodium symport | Sodium [periplasm] + Pyruvate [periplasm] => Sodium [cytosol] + Pyruvate [cytosol] | several | - | WP_045220642.1 | -
Salmochelin S4 transport via ABC system periplasm | ATP [cytosol] + H2O [cytosol] + Salmochelin-S4 [cytosol] => ADP [cytosol] + H+ [cytosol] + Phosphate [cytosol] + Salmochelin-S4 [periplasm] | several | - | WP_052813117.1 or WP_084605244.1 | -
Taurine transport via ABC system (periplasm) | ATP [cytosol] + H2O [cytosol] + Taurine [periplasm] => ADP [cytosol] + H+ [cytosol] + Phosphate [cytosol] + Taurine [cytosol] | several | 3.6.3.36 | (WP_045220943.1 and WP_052812959.1 and WP_084604705.1) or (WP_045220953.1 and WP_045220954.1 and WP_052812959.1) | -
L-valine transport via ABC system (periplasm) | ATP [cytosol] + H2O [cytosol] + L-Valine [periplasm] => ADP [cytosol] + H+ [cytosol] + Phosphate [cytosol] + L-Valine [cytosol] | several | - | (WP_045218204.1 and WP_045218206.1 and WP_045218207.1 and WP_045219957.1 and WP_045219962.1) or (WP_045218204.1 and WP_045218206.1 and WP_045219954.1 and WP_045219957.1 and WP_045219962.1) or (WP_045218204.1 and WP_045222910.1 and WP_045222913.1 and WP_045222914.1 and WP_045222915.1) or (WP_045219149.1 and WP_045219954.1 and WP_045219956.1 and WP_045219962.1 and WP_084604514.1) | -
Arsenate reversible transport via symport (periplasm) | H+ [periplasm] + Arsenate [periplasm] <=> Arsenate [cytosol] + H+ [cytosol] | several | - | - | -
Arsenate transporter via sodium antiport (periplasm) | Arsenate [cytosol] + Sodium [periplasm] => Sodium [cytosol] + Arsenate [periplasm] | several | - | WP_045218627.1 | -
L-cysteine uptake via ABC system (periplasm) | ATP [cytosol] + H2O [cytosol] + L-Cysteine [periplasm] => ADP [cytosol] + L-Cysteine [cytosol] + H+ [cytosol] + Phosphate [cytosol] | several | 3.6.3.21 | WP_045219968.1 and WP_045222585.1 and WP_084604655.1 | -
L-cysteine export via facilitated transport | L-Cysteine [cytosol] => L-Cysteine [periplasm] | several | - | WP_045220843.1 | -
Glutathione export via ABC system (cytoplasm to periplasm) | ATP [cytosol] + Reduced glutathione [cytosol] + H2O [cytosol] => ADP [cytosol] + H+ [cytosol] + Phosphate [cytosol] + Reduced glutathione [periplasm] | several | - | WP_052812900.1 | -
Reduced glutathione via ABC system (periplasm) | ATP [cytosol] + H2O [cytosol] + Reduced glutathione [periplasm] => ADP [cytosol] + Reduced glutathione [cytosol] + H+ [cytosol] + Phosphate [cytosol] | several | - | - | -
Indole transport via proton symport, irreversible (periplasm) | H+ [cytosol] + Indole [cytosol] => H+ [periplasm] + Indole [periplasm] | several | - | WP_052813355.1 or WP_084605157.1 or (WP_052813355.1 and WP_084605232.1) or (WP_045222670.1 and WP_052813355.1 and WP_084605232.1) | -
Indole transport via proton symport, reversible (periplasm) | H+ [periplasm] + Indole [periplasm] <=> H+ [cytosol] + Indole [cytosol] | several | - | - | -
Melibiose transport in via symport (periplasm) | H+ [periplasm] + Melibiose [periplasm] => H+ [cytosol] + Melibiose [cytosol] | several | - | WP_045220601.1 | -
Melibiose transport in via antiport (periplasm) | Melibiose [cytosol] + H+ [periplasm] => H+ [cytosol] + Melibiose [periplasm] | several | - | - | -
Spermidine transport via ABC system (periplasm) | ATP [cytosol] + H2O [cytosol] + Spermidine [periplasm] => ADP [cytosol] + H+ [cytosol] + Phosphate [cytosol] + Spermidine [cytosol] | several | 3.6.3.31 | WP_045222966.1 and WP_045222967.1 and WP_045222968.1 and WP_045222999.1 | -
Spermidine transport out via proton antiport (periplasm) | Spermidine [cytosol] + H+ [periplasm] => H+ [cytosol] + Spermidine [periplasm] | several | - | - | -
L-threonine transport via ABC system (periplasm) | ATP [cytosol] + H2O [cytosol] + L-Threonine [periplasm] => ADP [cytosol] + H+ [cytosol] + Phosphate [cytosol] + L-Threonine [cytosol] | several | - | (WP_045218204.1 and WP_045218206.1 and WP_045218207.1 and WP_045219957.1 and WP_045219962.1) or (WP_045218204.1 and WP_045218206.1 and WP_045219954.1 and WP_045219957.1 and WP_045219962.1) | -
L-threonine efflux transport via proton antiport (periplasm) | L-Threonine [cytosol] + H+ [periplasm] => H+ [cytosol] + L-Threonine [periplasm] | several | - | WP_045222279.1 | -

Subsystem: Transport, Inner Membrane